Pathway: Pantothenate and CoA biosynthesis - Gemella morbillorum
KEGG pathway gmo00770
Organism: Gemella morbillorum (Prokaryotes > Bacteria > Bacilli > Gemella)
Projected from a reference pathway through KEGG orthologs, so not all of it need apply to this organism.
Class: Metabolism > Metabolism of cofactors and vitamins

Coenzyme A biosynthesis, pantothenate => CoA (module M00120, complete in this genome):
1. Pantothenate => D-4'-Phosphopantothenate. ATP + Pantothenate <=> ADP + D-4'-Phosphopantothenate (R03018, EC 2.7.1.33). Catalysed by type III pantothenate kinase: coaX (NCTC11323_01485).
2. D-4'-Phosphopantothenate => (R)-4'-Phosphopantothenoyl-L-cysteine. CTP + D-4'-Phosphopantothenate + L-Cysteine <=> CMP + Diphosphate + (R)-4'-Phosphopantothenoyl-L-cysteine (R04231, EC 6.3.2.5). Catalysed by phosphopantothenoylcysteine decarboxylase / phosphopantothenate---cysteine ligase: coaBC (NCTC11323_00871).
3. (R)-4'-Phosphopantothenoyl-L-cysteine => Pantetheine 4'-phosphate. (R)-4'-Phosphopantothenoyl-L-cysteine <=> Pantetheine 4'-phosphate + CO2 (R03269, EC 4.1.1.36). Catalysed by phosphopantothenoylcysteine decarboxylase / phosphopantothenate---cysteine ligase: coaBC.
4. Pantetheine 4'-phosphate <=> Dephospho-CoA. ATP + Pantetheine 4'-phosphate <=> Diphosphate + Dephospho-CoA (R03035, EC 2.7.7.3). Catalysed by pantetheine-phosphate adenylyltransferase: coaD (NCTC11323_00537).
5. Dephospho-CoA => CoA. ATP + Dephospho-CoA <=> ADP + CoA (R00130, EC 2.7.1.24). Catalysed by dephospho-CoA kinase: coaE (NCTC11323_01088).

Further reactions:
* 2-Dehydropantoate <=> (R)-Pantoate. (R)-Pantoate + NADP+ <=> 2-Dehydropantoate + NADPH + H+ (R02472, EC 1.1.1.169). Catalysed by 2-dehydropantoate 2-reductase: panE (NCTC11323_01109).
* L-Valine <=> 3-Methyl-2-oxobutanoic acid. L-Valine + 2-Oxoglutarate <=> 3-Methyl-2-oxobutanoic acid + L-Glutamate (R01214, EC 2.6.1.42). Catalysed by branched-chain amino acid aminotransferase: ilvK (NCTC11323_00707).
* 3-Aminopropanal => beta-Alanine. 3-Aminopropanal + NAD+ + H2O <=> beta-Alanine + NADH + H+ (R00904, EC 1.2.1.3). Catalysed by aldehyde dehydrogenase (NAD+): aldA_1 (NCTC11323_00755).
* CoA + Apo-[acyl-carrier protein] => Acyl-carrier protein + Adenosine 3',5'-bisphosphate. CoA + Apo-[acyl-carrier protein] <=> Adenosine 3',5'-bisphosphate + Acyl-carrier protein (R01625, EC 2.7.8.7). Catalysed by holo-[acyl-carrier protein] synthase: acpS (NCTC11323_00744).
* Pantetheine => Pantetheine 4'-phosphate. ATP + Pantetheine <=> ADP + Pantetheine 4'-phosphate (R02971, EC 2.7.1.33). Catalysed by type III pantothenate kinase: coaX.
* N-((R)-Pantothenoyl)-L-cysteine => (R)-4'-Phosphopantothenoyl-L-cysteine. ATP + N-((R)-Pantothenoyl)-L-cysteine <=> ADP + (R)-4'-Phosphopantothenoyl-L-cysteine (R04391, EC 2.7.1.33). Catalysed by type III pantothenate kinase: coaX.

Modules complete in this genome:
* Coenzyme A biosynthesis, pantothenate => CoA (M00120)
